Inflorescence development

Organism: Gossypium raimondii
Source: Plant Reactome R-GRA-8934088; GO: inflorescence development (GO:0010229)

Inferred computationally, by protein orthology, from the curated rice pathway; names of forms and residue numbers follow that pathway's proteins.

Parent pathway: Reproductive structure development
Child pathways:
- Long day regulated expression of florigens
- Short day regulated expression of florigens
- Transition from vegetative to reproductive shoot apical meristem

Members (sub-pathways included) (42): B456_007G011900, LOC105761782, LOC105762648, LOC105762809, LOC105763186, LOC105766471, LOC105768034, LOC105769084, LOC105769247, LOC105769250, LOC105769715, LOC105769914, LOC105770460, LOC105772740, LOC105772958, LOC105776987, LOC105777324, LOC105777358, LOC105777924, LOC105779184, LOC105779936, LOC105782149, LOC105785417, LOC105786446, LOC105787111, LOC105787865, LOC105788012, LOC105788453, LOC105788501, LOC105788581, LOC105789290, LOC105790192, LOC105791423, LOC105793708, LOC105797317, LOC105798154, LOC105799187, LOC105799319, LOC105800364, LOC105800909, LOC105802478, LOC105803450